Hexose metabolism in Azospirillum oryzae

Class: Carbohydrate metabolism. Proteins placed by automatic annotation (unreviewed entries).

Member: aldose 1-epimerase (EC 5.1.3.3). Genes: HUE56_25125 (A0A6N1APR0), HUE56_23175 (A0A6N1AQ31)
  alpha-D-glucose = beta-D-glucose [RHEA:10264]
